Lipoteichoic acid biosynthesis in Candidatus Enterococcus wittei

Class: Cell wall biogenesis. Proteins placed by automatic annotation (unreviewed entries).

Member: D-alanine--[D-alanyl-carrier protein] ligase (EC 6.2.1.54). Genes: dltA (A5844_002400, A0A242JWN2)
  holo-[D-alanyl-carrier protein] + D-alanine + ATP = D-alanyl-[D-alanyl-carrier protein] + AMP + diphosphate [RHEA:55132]
Other members. Genes: A5844_002397 (A0A242JWB9), dltC (A5844_002398, A0A242JWC3), A5844_002399 (A0A242JWX6)
